One subsystem of EMBL GEMs Parageobacillus caldoxylosilyticus NBRC 107762, a genome-scale metabolic model of Parageobacillus caldoxylosilyticus NBRC 107762: 74 reactions and 2 genes.
The model file names no subsystems; reactions are grouped by the subsystem or pathway that their identifiers have in BiGG, VMH, KEGG or MetaCyc, so a group may be only a fragment of its pathway.

1. 3 hydroxyphenylacetic acid transport via diffusion extracellular to periplasm
   3 Hydroxyphenylacetic acid [extracellular space] ⇌ 3 Hydroxyphenylacetic acid [periplasm]
   Genes: WP_042408824.1

2. LalaDgluMdap (tripeptide) transport via diffusion (extracellular to periplasm)
   L-alanine-D-glutamate-meso-2,6-diaminoheptanedioate [extracellular space] ⇌ L-alanine-D-glutamate-meso-2,6-diaminoheptanedioate [periplasm]

3. Acetate transport via diffusion (extracellular to periplasm)
   Acetate [extracellular space] ⇌ Acetate [periplasm]
   Genes: motB

4. AMP transport via diffusion (extracellular to periplasm)
   AMP [extracellular space] ⇌ AMP [periplasm]

5. GlcNAc-anhMurNAc transport via diffusion (extracellular to periplasm)
   N-Acetyl-D-glucosamine(anhydrous)N-Acetylmuramic acid [extracellular space] ⇌ N-Acetyl-D-glucosamine(anhydrous)N-Acetylmuramic acid [periplasm]

6. L-arginine transport via diffusion (extracellular to periplasm)
   L-Arginine [extracellular space] ⇌ L-Arginine [periplasm]

7. L-aspartate transport via diffusion (extracellular to periplasm)
   L-Aspartate [extracellular space] ⇌ L-Aspartate [periplasm]

8. Butyrate transport via diffusion (extracellular to periplasm)
   Butyrate (n-C4:0) [extracellular space] ⇌ Butyrate (n-C4:0) [periplasm]
   Genes: motB

9. Calcium (Ca+2) transport via diffusion (extracellular to periplasm), EC 3.6.3.8
   Calcium [extracellular space] ⇌ Calcium [periplasm]
   Genes: motB

10. Cadmium (Cd+2) transport via diffusion (extracellular to periplasm)
   Cadmium [extracellular space] ⇌ Cadmium [periplasm]
   Genes: motB

11. L-Cysteinylglycine transport via diffusion (extracellular to periplasm)
   Cys-Gly [extracellular space] ⇌ Cys-Gly [periplasm]

12. Chloride (Cl-1) transport via diffusion (extracellular to periplasm)
   Chloride [extracellular space] ⇌ Chloride [periplasm]
   Genes: motB

13. CMP transport via diffusion (extracellular to periplasm)
   CMP [extracellular space] ⇌ CMP [periplasm]

14. CO2 transport via diffusion (extracellular to periplasm)
   CO2 [extracellular space] ⇌ CO2 [periplasm]
   Genes: motB

15. Cobalt (Co+2) transport via diffusion (extracellular to periplasm)
   Co2+ [extracellular space] ⇌ Co2+ [periplasm]
   Genes: motB

16. Copper (Cu+2) transport via diffusion (extracellular to periplasm)
   Cu2+ [extracellular space] ⇌ Cu2+ [periplasm]
   Genes: motB

17. Copper (Cu+1) transport via diffusion (extracellular to periplasm)
   Cu+ [extracellular space] ⇌ Cu+ [periplasm]
   Genes: motB

18. DAMP transport via diffusion (extracellular to periplasm)
   DAMP [extracellular space] ⇌ DAMP [periplasm]

19. D-arabinose transport via diffusion (extracellular to periplasm)
   D Arabinose [extracellular space] ⇌ D Arabinose [periplasm]
   Genes: WP_042408824.1

20. Decanoate transport via diffusion (extracellular to periplasm)
   Decanoate (n-C10:0) [extracellular space] ⇌ Decanoate (n-C10:0) [periplasm]

21. DCMP transport via diffusion (extracellular to periplasm)
   DCMP [extracellular space] ⇌ DCMP [periplasm]

22. DGMP transport via diffusion (extracellular to periplasm)
   DGMP [extracellular space] ⇌ DGMP [periplasm]

23. Deoxyguanosine transport via diffusion (extracellular to periplasm)
   Deoxyguanosine [extracellular space] ⇌ Deoxyguanosine [periplasm]

24. DTMP transport via diffusion (extracellular to periplasm)
   DTMP [extracellular space] ⇌ DTMP [periplasm]

25. Ethanol transport via diffusion (extracellular to periplasm)
   Ethanol [extracellular space] ⇌ Ethanol [periplasm]
   Genes: motB

26. Iron (II) transport via diffusion (extracellular to periplasm)
   Fe2+ [extracellular space] ⇌ Fe2+ [periplasm]
   Genes: motB

27. Iron (III) transport via diffusion (extracellular to periplasm)
   Fe3+ [extracellular space] ⇌ Fe3+ [periplasm]
   Genes: motB

28. Formate transport via diffusion (extracellular to periplasm)
   Formate [extracellular space] ⇌ Formate [periplasm]
   Genes: motB

29. Fumarate transport via diffusion (extracellular to periplasm)
   Fumarate [extracellular space] ⇌ Fumarate [periplasm]

30. D-glucuronat transport via diffusion (extracellular to periplasm)
   D-Glucuronate [extracellular space] ⇌ D-Glucuronate [periplasm]
   Genes: motB

31. Glycerol-3-phosphate transport via diffusion (extracellular to periplasm)
   Glycerol 3-phosphate [extracellular space] ⇌ Glycerol 3-phosphate [periplasm]

32. Glycerol transport via diffusion (extracellular to periplasm)
   Glycerol [extracellular space] ⇌ Glycerol [periplasm]
   Genes: motB

33. GMP transport via diffusion (extracellular to periplasm)
   GMP [extracellular space] ⇌ GMP [periplasm]

34. H2O transport via diffusion (extracellular to periplasm)
   H2O [extracellular space] ⇌ H2O [periplasm]
   Genes: motB (can also be spontaneous)

35. Hydrogen transport via diffusion (extracellular to periplasm)
   H2 [extracellular space] ⇌ H2 [periplasm]
   Genes: motB

36. Mercury (Hg+2) transport via diffusion (extracellular to periplasm)
   Hg2+ [extracellular space] ⇌ Hg2+ [periplasm]

37. L-histidine transport via diffusion (extracellular to periplasm)
   L-Histidine [extracellular space] ⇌ L-Histidine [periplasm]

38. Proton transport via diffusion (extracellular to periplasm)
   H+ [extracellular space] ⇌ H+ [periplasm]
   Genes: motB

39. Hypoxanthine transport via diffusion (extracellular to periplasm)
   Hypoxanthine [extracellular space] ⇌ Hypoxanthine [periplasm]
   Genes: motB

40. L-isoleucine transport via diffusion (extracellular to periplasm)
   L-Isoleucine [extracellular space] ⇌ L-Isoleucine [periplasm]
   Genes: motB

41. IMP transport via diffusion (extracellular to periplasm)
   IMP [extracellular space] ⇌ IMP [periplasm]

42. Potassium transport via diffusion (extracellular to periplasm)
   Potassium [extracellular space] ⇌ Potassium [periplasm]
   Genes: motB

43. L-alanyl-L-glutamate transport via diffusion (extracellular to periplasm)
   L-alanine-L-glutamate [extracellular space] ⇌ L-alanine-L-glutamate [periplasm]

44. L-leucine transport via diffusion (extracellular to periplasm)
   L-Leucine [extracellular space] ⇌ L-Leucine [periplasm]
   Genes: motB

45. L-lysine transport via diffusion (extracellular to periplasm)
   L-Lysine [extracellular space] ⇌ L-Lysine [periplasm]
   Genes: motB

46. 2-O-alpha-mannosyl-D-glycerate transport via diffusion (extracellular to periplasm)
   2(alpha-D-Mannosyl)-D-glycerate [extracellular space] ⇌ 2(alpha-D-Mannosyl)-D-glycerate [periplasm]

47. Melibiose transport via diffusion (extracellular to periplasm)
   Melibiose [extracellular space] ⇌ Melibiose [periplasm]

48. Methanol transport via diffusion (extracellular to periplasm)
   Methanol [extracellular space] ⇌ Methanol [periplasm]
   Genes: motB

49. Magnesium (Mg+2) transport via diffusion (extracellular to periplasm)
   Magnesium [extracellular space] ⇌ Magnesium [periplasm]
   Genes: motB

50. Manganese (Mn+2) transport via diffusion (extracellular to periplasm)
   Mn2+ [extracellular space] ⇌ Mn2+ [periplasm]
   Genes: motB

51. Nitrious oxide transport via diffusion (extracellular to periplasm)
   Nitrous oxide [extracellular space] ⇌ Nitrous oxide [periplasm]

52. Sodium transport via diffusion (extracellular to periplasm)
   Sodium [extracellular space] ⇌ Sodium [periplasm]
   Genes: motB

53. Ammonia transport via diffusion (extracellular to periplasm)
   Ammonium [extracellular space] ⇌ Ammonium [periplasm]
   Genes: motB (can also be spontaneous)

54. Nickel transport via diffusion (extracellular to periplasm)
   Nickel [extracellular space] ⇌ Nickel [periplasm]
   Genes: motB

55. Nitrite transport via diffusion (extracellular to periplasm)
   Nitrite [extracellular space] ⇌ Nitrite [periplasm]
   Genes: motB

56. Nitrate transport via diffusion (extracellular to periplasm)
   Nitrate [extracellular space] ⇌ Nitrate [periplasm]
   Genes: motB

57. Nitric oxide transport via diffusion (extracellular to periplasm)
   Nitric oxide [extracellular space] ⇌ Nitric oxide [periplasm]

58. Oxaloacetate transport via diffusion extracellular to periplasm, EC 5.3.2.2
   Oxaloacetate [extracellular space] ⇌ Oxaloacetate [periplasm]

59. Octanoate transport via diffusion (extracellular to periplasm)
   Octanoate (n-C8:0) [extracellular space] ⇌ Octanoate (n-C8:0) [periplasm]

60. Orotate transport via diffusion (extracellular to periplasm)
   Orotate [extracellular space] ⇌ Orotate [periplasm]

61. Phosphate transport via diffusion (extracellular to periplasm)
   Phosphate [extracellular space] ⇌ Phosphate [periplasm]
   Genes: motB

62. Propionate transport via diffusion
   Propionate (n-C3:0) [extracellular space] ⇌ Propionate (n-C3:0) [periplasm]
   Genes: motB

63. L-Prolinylglycine transport via diffusion (extracellular to periplasm)
   L-Prolinylglycine [extracellular space] ⇌ L-Prolinylglycine [periplasm]

64. Putrescine transport via diffusion (extracellular to periplasm)
   Putrescine [extracellular space] ⇌ Putrescine [periplasm]

65. Pyruvate transport via diffusion (extracellular to periplasm)
   Pyruvate [extracellular space] ⇌ Pyruvate [periplasm]
   Genes: motB

66. Ribose transport via diffusion (extracellular to periplasm)
   D-Ribose [extracellular space] ⇌ D-Ribose [periplasm]

67. Salicin transport transport via diffusion extracellular to periplasm
   Salicin [extracellular space] ⇌ Salicin [periplasm]
   Genes: WP_042408824.1

68. Sulfate transport via diffusion (extracellular to periplasm)
   Sulfate [extracellular space] ⇌ Sulfate [periplasm]
   Genes: motB

69. Succinate transport via diffusion (extracellular to periplasm)
   Succinate [extracellular space] ⇌ Succinate [periplasm]

70. UMP transport via diffusion (extracellular to periplasm)
   UMP [extracellular space] ⇌ UMP [periplasm]

71. L-valine transport via diffusion (extracellular to periplasm)
   L-Valine [extracellular space] ⇌ L-Valine [periplasm]
   Genes: motB

72. XMP transport via diffusion (extracellular to periplasm)
   Xanthosine 5'-phosphate [extracellular space] ⇌ Xanthosine 5'-phosphate [periplasm]

73. L-xylulose transport via diffusion (extracellular to periplasm)
   L-Xylulose [extracellular space] ⇌ L-Xylulose [periplasm]

74. Zinc (Zn+2) transport via diffusion (extracellular to periplasm)
   Zinc [extracellular space] ⇌ Zinc [periplasm]
   Genes: motB

Subsystem: Transport, Outer Membrane Porin